A KEGG organism pathway
Organism: Acidithiobacillus thiooxidans (Prokaryotes > Bacteria > other Pseudomonadota > Acidithiobacillus)
The steps and any description are KEGG's general ones. This genome's genes are matched to them by orthology.

[Reactions]
  UDP-glucose <=> UDP-glucuronate. UDP-glucose + H2O + 2 NAD+ <=> UDP-glucuronate + 2 NADH + 2 H+ (R00286, EC 1.1.1.22). Catalysed by UDPglucose 6-dehydrogenase: udg (GCD22_01048).
  D-Glucose 1-phosphate => UDP-glucose. UTP + D-Glucose 1-phosphate <=> Diphosphate + UDP-glucose (R00289, EC 2.7.7.9). Catalysed by UTP--glucose-1-phosphate uridylyltransferase: gtaB (GCD22_00538), yngB (GCD22_02113), yngB (GCD22_02112).
  D-Ribulose 5-phosphate <=> D-Xylulose 5-phosphate (R01529, EC 5.1.3.1). Catalysed by ribulose-phosphate 3-epimerase: rpe (GCD22_03675).
  D-Ribulose <=> D-Ribulose 5-phosphate. ATP + D-Ribulose <=> ADP + D-Ribulose 5-phosphate (R01526, EC 2.7.1.47). Catalysed by D-ribulokinase: xk1 (GCD22_01347).

The pathway described above: Pentose and glucuronate interconversions - Acidithiobacillus thiooxidans
KEGG pathway atx00040
Class: Metabolism > Carbohydrate metabolism
